Organism: Candidatus Liberibacter solanacearum. Proteins placed by automatic annotation (unreviewed entries).

Sub-pathway: 3-deoxy-D-manno-octulosonate from D-ribulose 5-phosphate
Step 2 of 3: 3-deoxy-8-phosphooctulonate synthase (EC 2.5.1.55). Genes: kdsA (DJ66_1097, A0A094ZZV9)
  D-arabinose 5-phosphate + phosphoenolpyruvate + H2O = 3-deoxy-alpha-D-manno-2-octulosonate-8-phosphate + phosphate [RHEA:14053]

Pathway: 3-deoxy-D-manno-octulosonate biosynthesis (carbohydrate biosynthesis) in Candidatus Liberibacter solanacearum.
